Organism: Leisingera methylohalidivorans DSM 14336. Proteins placed by automatic annotation (unreviewed entries).

Sub-pathway: AMP from IMP
Step 1 of 2: adenylosuccinate synthase (EC 6.3.4.4). Genes: purA (METH_05525, V9VRF1)
  IMP + L-aspartate + GTP = N(6)-(1,2-dicarboxyethyl)-AMP + GDP + phosphate + 2 H(+) [RHEA:15753]
Step 2 of 2: adenylosuccinate lyase (EC 4.3.2.2). Genes: METH_08035 (V9VPL3)
  (2S)-2-[5-amino-1-(5-phospho-beta-D-ribosyl)imidazole-4-carboxamido]succinate = 5-amino-1-(5-phospho-beta-D-ribosyl)imidazole-4-carboxamide + fumarate [RHEA:23920]
  N(6)-(1,2-dicarboxyethyl)-AMP = fumarate + AMP [RHEA:16853]

Pathway: AMP biosynthesis via de novo pathway (purine metabolism) in Leisingera methylohalidivorans DSM 14336.
